Organism: Pseudomonas tritici. Proteins placed by automatic annotation (unreviewed entries).

Sub-pathway: GMP from XMP (L-Gln route)
Step 1 of 1: GMP synthase (glutamine-hydrolyzing) (EC 6.3.5.2). Genes: guaA (HU722_0024075, A0A8I0D1E1)
  XMP + L-glutamine + ATP + H2O = GMP + L-glutamate + AMP + diphosphate + 2 H(+) [RHEA:11680]

Pathway: GMP biosynthesis (purine metabolism) in Pseudomonas tritici.
